Galactose metabolism in Wansuia hejianensis

Class: Carbohydrate metabolism. Proteins placed by automatic annotation (unreviewed entries).

Member: galactokinase (EC 2.7.1.6). Genes: galK (H9Q79_03825, A0A7G9GF43)
  alpha-D-galactose + ATP = alpha-D-galactose 1-phosphate + ADP + H(+) [RHEA:13553]
Member: UDP-glucose 4-epimerase (EC 5.1.3.2). Genes: galE (H9Q79_06155, A0A7G9GGD3)
  UDP-alpha-D-glucose = UDP-alpha-D-galactose [RHEA:22168]
